L-phenylalanine degradation II (anaerobic) in Corynebacterium pseudopelargi
Subsystem of Corynebacterium-Pseudopelargi (paromita98/RECONSTRUCTION-OF-GENOME-SCALE-METABOLIC-MODEL), a genome-scale metabolic model of Corynebacterium pseudopelargi. It holds 6 reactions and 5 genes.

reaction | equation | compartment | EC | gene rule | PMID
L-Tryptophan:2-oxoglutarate aminotransferase | 2-Oxoglutarate + L-Tryptophan <-> L-Glutamate + Indolepyruvate | cytosol | 2.6.1.1, 2.6.1.57, 2.6.1.27 | - | -
L-Phenylalanine:2-oxoglutarate aminotransferase | 2-Oxoglutarate + L-Phenylalanine <-> L-Glutamate + Phenylpyruvate | cytosol | 2.6.1.1, 2.6.1.57, 2.6.1.27 | - | -
5-Hydroxy-L-tryptophan:2-oxoglutarate aminotransferase | 2-Oxoglutarate + 5-Hydroxy-L-tryptophan <-> L-Glutamate + 5-Hydroxyindolepyruvate | cytosol | 2.6.1.1, 2.6.1.57, 2.6.1.27 | - | -
phenylpyruvate carboxy-lyase (phenylacetaldehyde-forming) | H+ + Phenylpyruvate -> CO2 + alpha-Tolualdehyde | cytosol | 4.1.1.43 | - | -
Phenylacetaldehyde:NAD+ oxidoreductase | H2O + NAD + alpha-Tolualdehyde <-> H+ + NADH + PACT | cytosol | 1.2.1.39 | NZ_CP033898_1_149872_148388 or NZ_CP033898_1_1668552_1667104 or NZ_CP033898_1_1733882_1732407 or NZ_CP033898_1_1740714_1742144 or NZ_CP033898_1_743720_742254 | -
3-(indol-3-yl)pyruvate carboxy-lyase [(2-indol-3-yl)acetaldehyde-forming] | H+ + Indolepyruvate -> CO2 + Indoleacetaldehyde | cytosol | 4.1.1.43 | - | -